RNA processing > RNA modification > mRNA methylation > N6-methylated AMP degradation > N6-methylated-AMP deaminase (MAPDA/ADAL)
Petunia axillaris, MapMan bin assignment (PLAZA 5.0)

Identifier: 16.5.8.4.1
Parent bin: RNA processing > RNA modification > mRNA methylation > N6-methylated AMP degradation

Genes assigned to this bin (1):
- Peaxi162Scf00203g01110
